Organism: Dictyocaulus viviparus. Proteins placed by automatic annotation (unreviewed entries).

Other members. Genes: DICVIV_02747 (A0A0D8Y2Y8)

Pathway: tetrahydrobiopterin biosynthesis (cofactor biosynthesis) in Dictyocaulus viviparus.
